MapMan bin: Protein translocation > peroxisome > importomer translocation system > receptor monoubiquitination system
Species: Capsicum annuum
Database: MapMan bin assignment (PLAZA 5.0)
Identifier: 23.4.1.3
Parent bin: Protein translocation > peroxisome > importomer translocation system
Child terms with annotated genes: Protein translocation > peroxisome > importomer translocation system > receptor monoubiquitination system > ubiquitin conjugating component Pex4 (1); Protein translocation > peroxisome > importomer translocation system > receptor monoubiquitination system > ubiquitin ligase component Pex12 (1); Protein translocation > peroxisome > importomer translocation system > receptor monoubiquitination system > membrane anchor component Pex22 (2)

Protein translocation > peroxisome > importomer translocation system > receptor monoubiquitination system > ubiquitin conjugating component Pex4 (1):
CAN.G309.86

Protein translocation > peroxisome > importomer translocation system > receptor monoubiquitination system > ubiquitin ligase component Pex12 (1):
- CAN.G1465.15

Protein translocation > peroxisome > importomer translocation system > receptor monoubiquitination system > membrane anchor component Pex22 (2):
- CAN.G80.19
- CAN.G921.6
